Organism: Nocardia neocaledoniensis. Proteins placed by automatic annotation (unreviewed entries).

Sub-pathway: malonyl-CoA from acetyl-CoA
Step 1 of 1: acetyl-CoA carboxytransferase (EC 2.1.3.15). Genes: accA (DFR69_10174, A0A317P384)
  N(6)-carboxybiotinyl-L-lysyl-[protein] + acetyl-CoA = N(6)-biotinyl-L-lysyl-[protein] + malonyl-CoA [RHEA:54728]

Not placed at a step:
Other members. Genes: DFR69_103560 (A0A317NRT1)

Pathway: malonyl-CoA biosynthesis (lipid metabolism) in Nocardia neocaledoniensis.
